# A6IC09
Organism: Rattus norvegicus (translated from human by orthology)
Modification: phosphorylation
Evidence: text mining, prediction, high-throughput screens or automatic expansion of pathway diagrams; not curated as such by hand; the effect may be indirect

Proteins and sites reported downstream:
- Stat3: Tyr705 [Sparser; PMID 32767999]